Organism: Lotus japonicus
Source: MapMan bin assignment (MapMan store resource 543)

Nodulin-26-like intrinsic protein (12):
lotjagi1g1v0049700, lotjagi1g1v0050800, lotjagi1g1v0145800, lotjagi1g1v0503000, lotjagi3g1v0004700, lotjagi4g1v0078600, lotjagi4g1v0381200_lc, lotjagi5g1v0286900, lotjagi6g1v0316800_lc, lotjagi6g1v0317000, lotjagi6g1v0317200, lotjagi6g1v0317300

Plasma membrane intrinsic protein (10):
lotjagi1g1v0080000, lotjagi6g1v0071300, lotjagi5g1v0274800, lotjagi4g1v0427400, lotjagi3g1v0162900, lotjagi2g1v0359700, lotjagi1g1v0558200, lotjagi3g1v0210700, lotjagi1g1v0691400, lotjagi2g1v0434500

Tonoplast intrinsic protein (10):
lotjagi1g1v0534100, lotjagi1g1v0685800, lotjagi2g1v0369000, lotjagi2g1v0421900, lotjagi2g1v0422000, lotjagi3g1v0019700, lotjagi3g1v0368200, lotjagi3g1v0545300, lotjagi5g1v0198400, lotjagi5g1v0357000

Small basic intrinsic protein (4):
lotjagi1g1v0638600 lotjagi1g1v0654800 lotjagi2g1v0104700 lotjagi3g1v0467400

X-intrinsic protein (1):
lotjagi3g1v0532700

MapMan bin: Solute transport > channels > MIP family
Identifier: 24.3.1
Parent bin: Solute transport > channels
Child terms with annotated genes: Solute transport > channels > MIP family > Nodulin-26-like intrinsic protein (NIP) (12); Solute transport > channels > MIP family > plasma membrane intrinsic protein (PIP) (10); Solute transport > channels > MIP family > tonoplast intrinsic protein (TIP) (10); Solute transport > channels > MIP family > small basic intrinsic protein (SIP) (4); Solute transport > channels > MIP family > X-intrinsic protein (XIP) (1)
